L-histidine biosynthesis in Hymenobacter ginkgonis

Class: Amino-acid biosynthesis. Proteins placed by automatic annotation (unreviewed entries).

Sub-pathway: L-histidine from 5-phospho-alpha-D-ribose 1-diphosphate
Step 1 of 9: ATP phosphoribosyltransferase (EC 2.4.2.17). Genes: hisG (GO988_05160, A0A7K1TBE9)
  1-(5-phospho-beta-D-ribosyl)-ATP + diphosphate = 5-phospho-alpha-D-ribose 1-diphosphate + ATP [RHEA:18473]
Step 3 of 9: phosphoribosyl-AMP cyclohydrolase (EC 3.5.4.19); phosphoribosyl-ATP diphosphatase (EC 3.6.1.31). Genes: hisI (GO988_05125, A0A7K1TBL7)
  1-(5-phospho-beta-D-ribosyl)-5'-AMP + H2O = 1-(5-phospho-beta-D-ribosyl)-5-[(5-phospho-beta-D-ribosylamino)methylideneamino]imidazole-4-carboxamide [RHEA:20049]
  1-(5-phospho-beta-D-ribosyl)-ATP + H2O = 1-(5-phospho-beta-D-ribosyl)-5'-AMP + diphosphate + H(+) [RHEA:22828]
Step 4 of 9: 1-(5-phosphoribosyl)-5-[(5-phosphoribosylamino)methylideneamino]imidazole-4-carboxamide isomerase (EC 5.3.1.16). Genes: hisA (GO988_05135, A0A7K1TBC6)
  1-(5-phospho-beta-D-ribosyl)-5-[(5-phospho-beta-D-ribosylamino)methylideneamino]imidazole-4-carboxamide = 5-[(5-phospho-1-deoxy-D-ribulos-1-ylimino)methylamino]-1-(5-phospho-beta-D-ribosyl)imidazole-4-carboxamide [RHEA:15469]
Step 5 of 9: imidazole glycerol-phosphate synthase (EC 4.3.2.10). Genes: hisF (GO988_05130, A0A7K1TBE4)
  5-[(5-phospho-1-deoxy-D-ribulos-1-ylimino)methylamino]-1-(5-phospho-beta-D-ribosyl)imidazole-4-carboxamide + L-glutamine = D-erythro-1-(imidazol-4-yl)glycerol 3-phosphate + 5-amino-1-(5-phospho-beta-D-ribosyl)imidazole-4-carboxamide + L-glutamate + H(+) [RHEA:24793]
Step 5 of 9: imidazole glycerol-phosphate synthase (EC 4.3.2.10); glutaminase (EC 3.5.1.2). Genes: hisH (GO988_05140, A0A7K1TBE6)
  5-[(5-phospho-1-deoxy-D-ribulos-1-ylimino)methylamino]-1-(5-phospho-beta-D-ribosyl)imidazole-4-carboxamide + L-glutamine = D-erythro-1-(imidazol-4-yl)glycerol 3-phosphate + 5-amino-1-(5-phospho-beta-D-ribosyl)imidazole-4-carboxamide + L-glutamate + H(+) [RHEA:24793]
  L-glutamine + H2O = L-glutamate + NH4(+) [RHEA:15889]
Step 6 of 9: imidazoleglycerol-phosphate dehydratase (EC 4.2.1.19); histidinol-phosphatase (EC 3.1.3.15). Genes: hisB (GO988_05145, A0A7K1TBC3)
  D-erythro-1-(imidazol-4-yl)glycerol 3-phosphate = 3-(imidazol-4-yl)-2-oxopropyl phosphate + H2O [RHEA:11040]
  L-histidinol phosphate + H2O = L-histidinol + phosphate [RHEA:14465]
Step 7 of 9: histidinol-phosphate transaminase (EC 2.6.1.9). Genes: hisC (GO988_05150, A0A7K1TBC9)
  L-histidinol phosphate + 2-oxoglutarate = 3-(imidazol-4-yl)-2-oxopropyl phosphate + L-glutamate [RHEA:23744]
Step 9 of 9: histidinol dehydrogenase (EC 1.1.1.23). Genes: hisD (GO988_05155, A0A7K1TBC2)
  L-histidinol + 2 NAD(+) + H2O = L-histidine + 2 NADH + 3 H(+) [RHEA:20641]
